One subsystem of AGORA2 Lactobacillus ultunensis DSM 16047, a genome-scale metabolic model of Lactobacillus ultunensis DSM 16047, version 2.01: 8 reactions and 10 genes.
Reactions are grouped by the subsystem they have in other AGORA2 strains.

1. 4-hydroxy-tetrahydrodipicolinate synthase
   L-Aspartate 4-semialdehyde + Pyruvate <=> 4-hydroxy-tetrahydrodipicolinate + Water + proton  (cytoplasm)
   Genes: 525365.3.173.peg or 525365.3.371.peg

2. 4-hydroxy-tetrahydrodipicolinate reductase
   4-hydroxy-tetrahydrodipicolinate + proton + Nicotinamide adenine dinucleotide - reduced <=> Water + Nicotinamide adenine dinucleotide + 2,3,4,5-Tetrahydrodipicolinate  (cytoplasm)
   Genes: 525365.3.174.peg

3. L,L-diaminopimelate aminotransferase (irreversible)
   L-glutamate + Water + proton + 2,3,4,5-Tetrahydrodipicolinate => LL-2,6-Diaminoheptanedioate + 2-Oxoglutarate  (cytoplasm)
   Genes: 525365.3.171.peg

4. diaminopimelate epimerase, EC 5.1.1.7
   LL-2,6-Diaminoheptanedioate <=> meso-2,6-Diaminoheptanedioate  (cytoplasm)
   Genes: 525365.3.peg.168

5. Acetyl-L,L-diaminopimelate aminotransferase, EC 2.6.1.-
   2-Oxoglutarate + N6-Acetyl-LL-2,6-diaminoheptanedioate <=> N Acetyl L 2 amino 6 oxopimelate + L-glutamate  (cytoplasm)
   Genes: 525365.3.172.peg

6. N-acetyl-L,L-diaminopimelate deacetylase irreversible
   Water + N6-Acetyl-LL-2,6-diaminoheptanedioate => LL-2,6-Diaminoheptanedioate + Acetate  (cytoplasm)
   Genes: 525365.3.168_17.peg

7. dihydrodipicolinate synthase, EC 4.3.3.7
   L-Aspartate 4-semialdehyde + Pyruvate => 2,3-Dihydrodipicolinate + 2 Water + proton  (cytoplasm)
   Genes: 525365.3.peg.173 or 525365.3.peg.371

8. dihydrodipicolinate reductase (NADPH), EC 1.3.1.26
   2,3-Dihydrodipicolinate + proton + Nicotinamide adenine dinucleotide phosphate - reduced => Nicotinamide adenine dinucleotide phosphate + 2,3,4,5-Tetrahydrodipicolinate  (cytoplasm)
   Genes: 525365.3.peg.174

Genes: 525365.3.171.peg, 525365.3.174.peg, 525365.3.173.peg, 525365.3.371.peg, 525365.3.172.peg, 525365.3.168_17.peg, 525365.3.peg.168, 525365.3.peg.174, 525365.3.peg.173, 525365.3.peg.371

Subsystem: Lysine metabolism